L-ascorbate degradation V

Organism: Humulus lupulus
Source: HopCyc enzyme list, placed on PMN pathways by enzyme name (computationally predicted pathway/genome database)

Reaction steps:
1. 2 L-ascorbate + hydrogen peroxide => L-ascorbate + dehydroascorbate + 2 H2O (EC 1.11.1.11; RXN-12440; spontaneous)
   enzyme: L-ascorbate peroxidase, encoded by 004204F.G19, 002327F.G13, 005745F.G2, 002327F.G12, 003045F.G23, 000253F.G48, 010190F.G3, 001176F.G20, 003045F.G22, 007341F.G7, 000842F.G28, 003502F.G7
2. dehydroascorbate + H2O + H+ => dehydroascorbate (bicyclic form) (RXN-12862; spontaneous)
3. dehydroascorbate (bicyclic form) => 2,3-didehydro-L-gulonate + H+ (RXN-12861; spontaneous)
   follows step 1
4. 2,3-didehydro-L-gulonate => 2-carboxy-L-xylonolactone (RXN-12870; spontaneous)
5. 2-carboxy-L-xylonolactone + H2O => 2-carboxy-L-threo-pentonate + H+ (RXN-12871; spontaneous)

Genes (12): 004204F.G19, 002327F.G13, 005745F.G2, 002327F.G12, 003045F.G23, 000253F.G48, 010190F.G3, 001176F.G20, 003045F.G22, 007341F.G7, 000842F.G28, 003502F.G7

Identifier: PWY-6959
Pathway class: L-Ascorbate Degradation
Evidence in the reference record: computational

Summary (from the reference record of this pathway):
Summary from MetaCyc:

General Background

L-ascorbate, also known as vitamin C, fulfils multiple essential roles in both plants and animals. Being a strong reducing agent, it functions as an antioxidant and a redox buffer. It is also a cofactor for several enzymes, which are involved in many important pathways, including collagen hydroxylation, carnitine biosynthesis, norepinephrine biosynthesis, and hormone and tyrosine metabolism. In plants L-ascorbate is also implicated in defense against pathogens and in control of plant growth and development. A significant proportion of a plant’s ascorbate is found in the apoplast (the aqueous solution permeating the cell walls) [PMID 15608627].

Under aerobic conditions L-ascorbate is oxidized in cells to dehydroascorbate (via the radical monodehydroascorbate radical), which can be recycled back to ascorbate by the ascorbate glutathione cycle. However, once formed, dehydroascorbate can be further broken down in vivo by irreversible reactions, escaping the ascorbate glutathione cycle.

Several pathways for the irreversible catabolism of ascorbate have been described. Facultatively aerobic bacteria such as Escherichia coli and Klebsiella pneumoniae degrade L-ascorbate by different pathways under aerobic and anaerobic conditions (see L-ascorbate degradation II (bacterial, aerobic) and L-ascorbate degradation I (bacterial, anaerobic)). The anaerobic pathway begins with phosphorylation of ascorbate (mediated by a PTS-type transporter), while the aerobic pathway proceeds via 2,3-didehydro-L-gulonate. Both pathways produce D-xylulose 5-phosphate, a centeral metabolite that is fed into the pentose phosphate pathway [PMID 18708499].

Plants from the Vitaceae family (e.g. grapes) metabolize ascorbate to L-tartrate via the intermediates 2-keto-L-gulonate and L-idonate (see pathway L-ascorbate degradation IV). The tartrate skeleton is derived from carbons 1-4 of L-ascorbate, indicating a cleavage between carbons 4 and 5 [PMID 16567629]. 

The geraniaceous plant Pelargonium crispum metabolizes ascorbate to L-tartrate and oxalate via a different pathway, with L-threonate, rather than L-idonate, as an intermediate (see pathway L-ascorbate degradation III). In this case the tartrate skeleton is derived from carbons 3-6 of L-ascorbate, indicating a cleavage between carbons 2 and 3 [PMID 15862089]. Grapes are also known to accumulate oxalate, and thus may be using both pathways to generate tartrate.

About This Pathway

2,3-didehydro-L-gulonate (DKG) is a well established degradation product of dehydroascorbate (DHA), although the pathway(s) it is involved in are not well characterized. A study of ascorbate degradation by human lens homogenates found that under non-oxidative conditions DHA was hydrolyzed to DKG, which was subsequently converted to oxalate and L-erythrulose [PMID 10727845]. These findings contradicted an earlier study of L-ascorbate degradation into oxalate in several plants, which found that DKG was a very poor substrate for oxalate production (although it is possible that the pathways differ among plants and animals) [PMID 16659288].

This pathway describes the findings of a careful study that evaluated the different chemical reactions involved in DHA catabolism in the plant apoplast [PMID 21846329]. The study determined that DHA is a branch point in ascorbate catabolism - under oxidative conditions it is oxidized to oxalate and its esters (see L-ascorbate degradation III), while under non-oxidative conditions it is hydrolyzed to DKG. The oxidation:hydrolysis ratio is determined by the concentration of reactive oxygen species. 

Under non-enzymatic, non-oxidative conditions, DKG was formed slowly and converted to 2-carboxy-L-xylonolactone, which was reversibly de-lactonized to 2-carboxy-L-threo-pentonate [PMID 21846329]. There was little evidence for enzyme activity in the catabolism of DKG. The presence of either L-ascorbate or hydrogen peroxide supressed the formation of 2-carboxy-L-xylonolactone, suggesting that DKG was diverted under these conditions to competing oxidative pathways.

The fact that the pathway proceeds non-enzymatically suggests that it may occur in the apoplast of most, if not all plants.
